AGORA2 Corynebacterium amycolatum SK46: Purine synthesis
Organism: Corynebacterium amycolatum SK46
12 reactions and 13 genes.

- N6-(1,2-Dicarboxyethyl)-AMP ⇌ AMP + Fumarate in the cytosol. adenylsuccinate lyase (EC 4.3.2.2), encoded by 553204.6.peg.1835.
- (S)-2-[5-Amino-1-(5-phospho-D-ribosyl)imidazole-4-carboxamido]succinate ⇌ 5-Amino-1-(5-Phospho-D-ribosyl)imidazole-4-carboxamide + Fumarate in the cytosol. adenylosuccinate lyase (EC 4.3.2.2), encoded by 553204.6.peg.1835.
- 10-Formyltetrahydrofolate + 5-Amino-1-(5-Phospho-D-ribosyl)imidazole-4-carboxamide ⇌ 5-Formamido-1-(5-phospho-D-ribosyl)imidazole-4-carboxamide + 5,6,7,8-Tetrahydrofolate in the cytosol. Phosphoribosylaminoimidazolecarboxamide Formyltransferase (EC 2.1.2.3), encoded by 553204.6.437_12.peg.
- H2O + IMP ⇌ 5-Formamido-1-(5-phospho-D-ribosyl)imidazole-4-carboxamide in the cytosol. IMP Cyclohydrolase (EC 2.1.2.3, 3.5.4.10), encoded by 553204.6.437_12.peg.
- L-glutamine + H2O + 5-Phospho-alpha-D-ribose 1-diphosphate → L-glutamate + Diphosphate + 5-Phospho-beta-D-ribosylamine in the cytosol. Glutamine Phosphoribosyldiphosphate Amidotransferase (EC 2.4.2.14), encoded by 553204.6.1818.peg.
- ATP + Glycine + 5-Phospho-beta-D-ribosylamine → ADP + N1-(5-Phospho-D-ribosyl)glycinamide + H+ + phosphate in the cytosol. phosphoribosylglycinamide synthetase (EC 6.3.4.13), encoded by 553204.6.1854.peg.
- 10-Formyltetrahydrofolate + N1-(5-Phospho-D-ribosyl)glycinamide → N2-Formyl-N1-(5-phospho-D-ribosyl)glycinamide + H+ + 5,6,7,8-Tetrahydrofolate in the cytosol. phosphoribosylglycinamide formyltransferase, irreversible (EC 2.1.2.2), encoded by 553204.6.438_3.peg or 553204.6.784_4.peg.
- ATP + N2-Formyl-N1-(5-phospho-D-ribosyl)glycinamide + L-glutamine + H2O → ADP + 2-(Formamido)-N1-(5-phospho-D-ribosyl)acetamidine + L-glutamate + H+ + phosphate in the cytosol. Phosphoribosylformylglycinamidine Synthase (EC 6.3.5.3), encoded by 553204.6.1305_5_6.peg or 553204.6.1305_5_6.peg.
- ATP + 2-(Formamido)-N1-(5-phospho-D-ribosyl)acetamidine → ADP + 5-amino-1-(5-phospho-D-ribosyl)imidazole + 2 H+ + phosphate in the cytosol. phosphoribosylaminoimidazole synthase (EC 6.3.3.1), encoded by 553204.6.1817_8.peg.
- 5-amino-1-(5-phospho-D-ribosyl)imidazole + ATP + Bicarbonate → 5-amino-1-(5-phospho-D-ribosyl)imidazole-4-carboxylate + ADP + H+ + phosphate in the cytosol. Phosphoribosylaminoimidazole carboxylase (EC 4.1.1.21), encoded by 553204.6.1721_22.peg or 553204.6.1722_9.peg or 553204.6.1723_9.peg.
- 5-amino-1-(5-phospho-D-ribosyl)imidazole-4-carboxylate + L-aspartate + ATP → (S)-2-[5-Amino-1-(5-phospho-D-ribosyl)imidazole-4-carboxamido]succinate + ADP + H+ + phosphate in the cytosol. phosphoribosylaminoimidazolesuccinocarboxamide synthase (EC 6.3.2.6), encoded by 553204.6.1827_10.peg.
- ATP + Formate + N1-(5-Phospho-D-ribosyl)glycinamide → ADP + N2-Formyl-N1-(5-phospho-D-ribosyl)glycinamide + H+ + phosphate in the cytosol. GAR transformylase-T (EC 2.1.2.-), encoded by g.2252.peg.1740.